L-valine biosynthesis in Liquorilactobacillus mali KCTC 3596 = DSM 20444

Class: Amino-acid biosynthesis. Proteins placed by automatic annotation (unreviewed entries).

Sub-pathway: L-valine from pyruvate
Step 1 of 4: acetolactate synthase (EC 2.2.1.6). Genes: FD00_GL000288 (J1F3C0)
  2 pyruvate + H(+) = (2S)-2-acetolactate + CO2 [RHEA:25249]
Step 2 of 4: ketol-acid reductoisomerase (NADP(+)) (EC 1.1.1.86); ketol-acid reductoisomerase [NAD(P)(+)] (EC 1.1.1.383). Genes: ilvC (FD00_GL000289, J0KZ94)
  (2R)-2,3-dihydroxy-3-methylbutanoate + NADP(+) = (2S)-2-acetolactate + NADPH + H(+) [RHEA:22068]
  (2R,3R)-2,3-dihydroxy-3-methylpentanoate + NADP(+) = (S)-2-ethyl-2-hydroxy-3-oxobutanoate + NADPH + H(+) [RHEA:13493]
Step 3 of 4: dihydroxy-acid dehydratase (EC 4.2.1.9). Genes: ilvD (FD00_GL000293, J1F3B4)
  (2R)-2,3-dihydroxy-3-methylbutanoate = 3-methyl-2-oxobutanoate + H2O [RHEA:24809]
  (2R,3R)-2,3-dihydroxy-3-methylpentanoate = (S)-3-methyl-2-oxopentanoate + H2O [RHEA:27694]
Step 4 of 4: branched-chain-amino-acid transaminase (EC 2.6.1.42). Genes: FD00_GL001352 (J1F109)
  L-isoleucine + 2-oxoglutarate = (S)-3-methyl-2-oxopentanoate + L-glutamate [RHEA:24801]
  L-valine + 2-oxoglutarate = 3-methyl-2-oxobutanoate + L-glutamate [RHEA:24813]
  L-leucine + 2-oxoglutarate = 4-methyl-2-oxopentanoate + L-glutamate [RHEA:18321]
